One subsystem of EMBL GEMs Legionella tucsonensis ATCC 49180, a genome-scale metabolic model of Legionella tucsonensis ATCC 49180: 3 reactions and 2 genes.
The model file names no subsystems; reactions are grouped by the subsystem or pathway that their identifiers have in BiGG, VMH, KEGG or MetaCyc, so a group may be only a fragment of its pathway.

1. Glycine C acetyltransferase  irreversible, EC 2.3.1.37
   L-2-Amino-3-oxobutanoate + CoA → Acetyl-CoA + Glycine  (cytosol)
   Genes: WP_058519835.1

2. L-allo-Threonine Aldolase, EC 4.1.2.5
   L-Allo-threonine → Acetaldehyde + Glycine  (cytosol)
   Genes: WP_058519850.1

3. Threonine aldolase, EC 4.1.2.5
   L-Threonine → Acetaldehyde + Glycine  (cytosol)
   Genes: WP_058519850.1

Subsystem: Glycine, serine, alanine, and threonine metabolism